Organism: Operophtera brumata. Proteins placed by automatic annotation (unreviewed entries).

Member: alkylglycerone-phosphate synthase (EC 2.5.1.26). Genes: OBRU01_18620 (A0A0L7KYD0), OBRU01_18621 (A0A0L7KYU8)
  a long chain fatty alcohol + a 1-acylglycerone 3-phosphate = a 1-O-alkylglycerone 3-phosphate + a long-chain fatty acid + H(+) [RHEA:36171]

Pathway: ether lipid biosynthesis (glycerolipid metabolism) in Operophtera brumata.
